# External stimuli response > light > red/far red light > transcriptional regulator (PIF)

Organism: Cucumis sativus
Source: MapMan bin assignment (MapMan store resource 536)

Genes assigned to this bin (4):
csav3_7g025510, csav3_4g032110, csav3_3g028610, csav3_2g007370

Identifier: 26.1.1.8
Parent bin: External stimuli response > light > red/far red light
